Organism: Bos taurus
Category: Protein Pathway / Neurological Signaling; Kinase Signaling; Gene Regulatory; Cellular Response
Propagated by homology from SMP0000311

## Description
The 5-HT7 receptor is primarily found in the CNS, GI tract, and blood vessels. Serotonin is the primary ligand of the 5-HT7 receptor, which activates G(s) proteins associated with the receptor and leads to the activation of adenylyl cyclase and production of the secondary messenger cyclic adenosine monophosphate (cAMP). cAMP activates protein kinase A, phosphorylating downstream effectors that lead to specific cellular responses which mediate physiological functions such as thermoregulation, circadian rhythm, learning and memory, sleep, and potentially mood.

## Proteins
Serine/threonine-protein phosphatase PP1-alpha catalytic subunit (PPP1CA, Q3T0E7); Cyclic AMP-responsive element-binding protein 1 (CREB1, O18957); Alpha-1A adrenergic receptor (ADRA1A, P18130); Guanine nucleotide-binding protein G(s) subunit alpha isoforms short (GNAS, Q3SZE7); Guanine nucleotide-binding protein G(I)/G(S)/G(T) subunit beta-1 (GNB1, Q3MHF1); cAMP-dependent protein kinase catalytic subunit beta (PRKACB, P24256); Guanine nucleotide-binding protein G(T) subunit gamma-T1 (GNGT1, P02698)

## Metabolites
Adenosine triphosphate; Guanosine diphosphate; Guanosine triphosphate; Phosphate; Pyrophosphate; Serotonin; cAMP

## Reactions
1. Cyclic AMP-responsive element-binding protein 1 (CREB1) => Phosphate + Cyclic AMP-responsive element-binding protein 1 (CREB1); catalysed by cAMP-dependent protein kinase catalytic subunit beta (PRKACB); EC 2.7.11.11; in Nucleus
2. Phosphate + Cyclic AMP-responsive element-binding protein 1 (CREB1) => Cyclic AMP-responsive element-binding protein 1 (CREB1); catalysed by Serine/threonine-protein phosphatase PP1-alpha catalytic subunit (PPP1CA); EC 3.1.3.16; in Nucleus
3. Transport: Serotonin [Extracellular Space] => Serotonin [Cytosol]; transporter: Alpha-1A adrenergic receptor (ADRA1A)
4. Alpha-1A adrenergic receptor (ADRA1A) + Guanosine triphosphate => Guanosine diphosphate + Unknown + Alpha-1A adrenergic receptor (ADRA1A) + Guanine nucleotide-binding protein gamma-beta (GNB1, GNGT1); catalysed by Guanine nucleotide-binding protein alpha-beta-gamma (GNAS, GNB1, GNGT1); in Cell Membrane
5. Unknown => Unknown + Phosphate; catalysed by cAMP-dependent protein kinase catalytic subunit beta (PRKACB); EC 2.7.11.11; in Nucleus
6. Unknown + Phosphate => Unknown; catalysed by Serine/threonine-protein phosphatase PP1-alpha catalytic subunit (PPP1CA); EC 3.1.3.16; in Nucleus
7. Adenosine triphosphate => Pyrophosphate + cAMP; EC 4.6.1.1; in Cytosol
8. cAMP => cAMP-dependent protein kinase catalytic subunit beta (PRKACB) + cAMP; catalysed by cAMP-dependent protein kinase catalytic subunit beta (PRKACB); EC 2.7.11.11; in Cytosol

## Linked pathways
Excitatory Neurotransmission via cAMP-dependent protein kinase catalytic subunit beta

## References
PMID 8557110, PMID 3080331, PMID 3081893, PMID 3015900, PMID 3023347, PMID 2002051, PMID 9521123, PMID 1837490, PMID 1309910, PMID 8057465, PMID 1970822, PMID 1966743, PMID 7493986, PMID 3083416, PMID 2414128, PMID 12486123

Pathway: Excitatory Neural Signalling Through 5-HTR 7 and Serotonin (SMP0108170, PW109212)